One subsystem of AGORA2 Lactobacillus equicursoris 66c, a genome-scale metabolic model of Lactobacillus equicursoris 66c, version 2.01: 8 reactions and 9 genes.
Reactions are grouped by the subsystem they have in other AGORA2 strains.

1. Alanine Racemase, EC 5.1.1.1
   L-alanine <-> D-alanine  (cytoplasm)
   Genes: BN146_RS04695 or BN146_RS05800

2. D-alanine--D-alanine ligase (EC 6.3.2.4)
   2 D-alanine + ATP -> ADP + D-Alanyl-D-alanine + H+ + phosphate  (cytoplasm)

3. Argininosuccinate Synthase, EC 6.3.4.5
   L-aspartate + ATP + L-citrulline -> AMP + N(omega)-(L-Arginino)succinate + H+ + Diphosphate  (cytoplasm)
   Genes: BN146_RS04370

4. Argininosuccinate Lyase, EC 4.3.2.1
   N(omega)-(L-Arginino)succinate <-> L-arginine + Fumarate  (cytoplasm)
   Genes: BN146_RS04375

5. Asparagine Synthase (Glutamine-Hydrolysing), EC 6.3.5.4
   L-aspartate + ATP + L-glutamine + H2O -> AMP + L-asparagine + L-glutamate + H+ + Diphosphate  (cytoplasm)
   Genes: BN146_RS10135

6. Aspartate Transaminase, EC 2.6.1.1
   2-Oxoglutarate + L-aspartate <-> L-glutamate + Oxaloacetate  (cytoplasm)
   Genes: BN146_RS11020 or BN146_RS02555

7. asparagine synthetase, EC 6.3.1.1
   L-aspartate + ATP + Ammonium -> AMP + L-asparagine + H+ + Diphosphate  (cytoplasm)
   Genes: BN146_RS08830

8. L-aspartase, EC 4.3.1.1
   L-aspartate -> Fumarate + Ammonium  (cytoplasm)
   Genes: BN146_RS02460

Subsystem: Alanine and aspartate metabolism